Organism: Aspergillus versicolor CBS 583.65. Proteins placed by automatic annotation (unreviewed entries).

Sub-pathway: dimethylallyl diphosphate from isopentenyl diphosphate
Step 1 of 1: isopentenyl-diphosphate Delta-isomerase (EC 5.3.3.2). Genes: ASPVEDRAFT_119532 (A0A1L9P2U6), ASPVEDRAFT_48801 (A0A1L9P545)
  isopentenyl diphosphate = dimethylallyl diphosphate [RHEA:23284]

Pathway: dimethylallyl diphosphate biosynthesis (isoprenoid biosynthesis) in Aspergillus versicolor CBS 583.65.
